Organism: Caenorhabditis elegans. Proteins placed by automatic annotation (unreviewed entries).

Sub-pathway: malonyl-CoA from acetyl-CoA
Step 1 of 1: biotin carboxylase (EC 6.3.4.14); acetyl-CoA carboxylase (EC 6.4.1.2). Genes: pod-2 (CELE_W09B6.1, H2L0M0)
  N(6)-biotinyl-L-lysyl-[protein] + hydrogencarbonate + ATP = N(6)-carboxybiotinyl-L-lysyl-[protein] + ADP + phosphate + H(+) [RHEA:13501]
  hydrogencarbonate + acetyl-CoA + ATP = malonyl-CoA + ADP + phosphate + H(+) [RHEA:11308]

Not placed at a step:
Other members. Genes: CELE_T28F3.5 (C1P655)

Pathway: malonyl-CoA biosynthesis (lipid metabolism) in Caenorhabditis elegans.
